# Cationic antimicrobial peptide (CAMP) resistance - Mycolicibacterium madagascariense
KEGG pathway mmag01503
Organism: Mycolicibacterium madagascariense (Prokaryotes > Bacteria > Actinomycetota > Mycolicibacterium)
Projected from a reference pathway through KEGG orthologs, so not all of it need apply to this organism.
Class: Human Diseases > Drug resistance: antimicrobial

## Genes
- MMAD_50360: N-acetylmuramoyl-L-alanine amidase [K01448; EC 3.5.1.28]
- MMAD_54420: N-acetylmuramoyl-L-alanine amidase [K01448; EC 3.5.1.28]
- MMAD_54540: hypothetical protein [K01448; EC 3.5.1.28]
- MMAD_00200: N-acetylmuramoyl-L-alanine amidase [K01448; EC 3.5.1.28]
- MMAD_12010: N-acetylmuramoyl-L-alanine amidase [K01448; EC 3.5.1.28]
- MMAD_17550: N-acetylmuramoyl-L-alanine amidase [K01448; EC 3.5.1.28]
- MMAD_41530: trypsin [K04771; EC 3.4.21.107]
- ppiA (MMAD_54230): peptidyl-prolyl cis-trans isomerase [K03767; EC 5.2.1.8]
